Ethanolamine degradation in Anaerolinea thermophila UNI-1

Class: Amine and polyamine degradation. Proteins placed by automatic annotation (unreviewed entries).

Member: ethanolamine ammonia-lyase (EC 4.3.1.7). Genes: eutB (ANT_07190, E8N2E7), eutC (ANT_07200, E8N2E8)
  ethanolamine = acetaldehyde + NH4(+) [RHEA:15313]
